Pathway: Glutathione metabolism - Aliinostoc maniaoense TIOX60
KEGG pathway amat00480
Organism: Aliinostoc maniaoense TIOX60
Genes are placed on KEGG's reference pathway by orthology. The organism may not use every step.
Only part of this genome's gene assignments is listed here.
Class: Metabolism > Metabolism of other amino acids

Reactions
  NADPH + Glutathione disulfide => NADP+ + Glutathione. 2 Glutathione + NADP+ <=> Glutathione disulfide + NADPH + H+ (R00115, EC 1.8.1.7). Catalysed by glutathione reductase (NADPH): gorA (ACPZ3T_09900).
  NADP+ => NADPH. 6-Phospho-D-gluconate + NADP+ <=> D-Ribulose 5-phosphate + CO2 + NADPH + H+ (R01528, EC 1.1.1.44). Catalysed by 6-phosphogluconate dehydrogenase: gndA (ACPZ3T_16650).
